Organism: Dendrobium catenatum. Proteins placed by automatic annotation (unreviewed entries).

Other members. Genes: MA16_Dca020358 (A0A2I0VMU4)

Pathway: FAD biosynthesis (cofactor biosynthesis) in Dendrobium catenatum.
